Pathway: Benzoate degradation - Bosea vaviloviae
KEGG pathway bvv00362
Organism: Bosea vaviloviae (Prokaryotes > Bacteria > Alphaproteobacteria > Allobosea)
Derived from the reference map by orthology, which does not show that the pathway is active here.
Class: Metabolism > Xenobiotics biodegradation and metabolism

## Catechol ortho-cleavage, catechol => 3-oxoadipate (module M00568, partly present)
Step 1: Catechol => cis,cis-Muconate. Catechol + Oxygen <=> cis,cis-Muconate (R00817, EC 1.13.11.1). Catalysed by catechol 1,2-dioxygenase: BHK69_29785, BHK69_05675.
Step 2: cis,cis-Muconate <=> (S)-5-Oxo-2,5-dihydrofuran-2-acetate (R06989, EC 5.5.1.1). Catalysed by muconate cycloisomerase: BHK69_07085.
Step 3: (S)-5-Oxo-2,5-dihydrofuran-2-acetate <=> 2-Oxo-2,3-dihydrofuran-5-acetate. Reaction R06990. No gene is listed for this step.
Step 4: 2-Oxo-2,3-dihydrofuran-5-acetate => 3-Oxoadipate. 2-Oxo-2,3-dihydrofuran-5-acetate + H2O <=> 3-Oxoadipate (R02991, EC 3.1.1.24). Catalysed by 3-oxoadipate enol-lactonase: BHK69_23920.

## Further reactions
Cyclohexane-1-carboxylate => trans-4-Hydroxycyclohexanecarboxylate. Cyclohexane-1-carboxylate + 2 Reduced ferredoxin + Oxygen + 2 H+ <=> trans-4-Hydroxycyclohexanecarboxylate + 2 Oxidized ferredoxin + H2O (R13327, EC 1.14.15.40). Catalysed by ferredoxin, 2Fe-2S: BHK69_12405, BHK69_21665, BHK69_19925.
Catechol => 2-Hydroxymuconate semialdehyde. Catechol + Oxygen <=> 2-Hydroxymuconate semialdehyde (R00816, EC 1.13.11.2). Catalysed by catechol 2,3-dioxygenase: BHK69_05195.
2-Hydroxy-2,4-pentadienoate => 4-Hydroxy-2-oxopentanoate. 2-Hydroxy-2,4-pentadienoate + H2O <=> 4-Hydroxy-2-oxopentanoate (R02601, EC 4.2.1.80). Catalysed by 2-keto-4-pentenoate hydratase: BHK69_16625, BHK69_29000.
2-Hydroxymuconate <=> gamma-Oxalocrotonate (R03966, EC 5.3.2.6). Catalysed by 4-oxalocrotonate tautomerase: BHK69_19320.
Benzene-1,2,4-triol => 3-Hydroxy-cis,cis-muconate. Benzene-1,2,4-triol + Oxygen <=> 3-Hydroxy-cis,cis-muconate (R04061, EC 1.13.11.37). Catalysed by hydroxyquinol 1,2-dioxygenase: BHK69_29690, BHK69_30645, BHK69_15985.
2-Maleylacetate => 3-Oxoadipate. 3-Oxoadipate + NAD+ <=> 2-Maleylacetate + NADH + H+ (R02988, EC 1.3.1.32). Catalysed by maleylacetate reductase: BHK69_29705.
2-Maleylacetate => 3-Oxoadipate. 3-Oxoadipate + NADP+ <=> 2-Maleylacetate + NADPH + H+ (R02989, EC 1.3.1.32). Catalysed by maleylacetate reductase: BHK69_29705.
3,4-Dihydroxybenzoate => 3-Carboxy-cis,cis-muconate. 3,4-Dihydroxybenzoate + Oxygen <=> 3-Carboxy-cis,cis-muconate (R01631, EC 1.13.11.3). Catalysed by protocatechuate 3,4-dioxygenase, alpha subunit: BHK69_05945; protocatechuate 3,4-dioxygenase, beta subunit: BHK69_05940.
3-Carboxy-cis,cis-muconate => 2-Carboxy-2,5-dihydro-5-oxofuran-2-acetate. 2-Carboxy-2,5-dihydro-5-oxofuran-2-acetate <=> 3-Carboxy-cis,cis-muconate (R03307, EC 5.5.1.2). Catalysed by 3-carboxy-cis,cis-muconate cycloisomerase: BHK69_22555, BHK69_23905.
2-Carboxy-2,5-dihydro-5-oxofuran-2-acetate <=> 2-Oxo-2,3-dihydrofuran-5-acetate. 2-Carboxy-2,5-dihydro-5-oxofuran-2-acetate <=> 2-Oxo-2,3-dihydrofuran-5-acetate + CO2 (R03470, EC 4.1.1.44). Catalysed by 4-carboxymuconolactone decarboxylase: BHK69_22880, BHK69_23925, BHK69_15020.
Parapyruvate => Pyruvate. Parapyruvate <=> 2 Pyruvate (R00008, EC 4.1.3.17). Catalysed by 4-hydroxy-4-methyl-2-oxoglutarate aldolase: BHK69_16820, BHK69_06930, BHK69_07015.
4-Hydroxybenzoate <=> 3,4-Dihydroxybenzoate. 4-Hydroxybenzoate + Oxygen + NADPH + H+ <=> 3,4-Dihydroxybenzoate + NADP+ + H2O (R01298, EC 1.14.13.2). Catalysed by p-hydroxybenzoate 3-monooxygenase: BHK69_10390, BHK69_29830.
3-Hydroxypimeloyl-CoA => 3-Oxopimeloyl-CoA. 3-Hydroxypimeloyl-CoA + NAD+ <=> 3-Oxopimeloyl-CoA + NADH + H+ (R05305, EC 1.1.1.35). Catalysed by 3-hydroxyacyl-CoA dehydrogenase / enoyl-CoA hydratase / 3-hydroxybutyryl-CoA epimerase: BHK69_10670; 3-hydroxyacyl-CoA dehydrogenase: BHK69_29025.
Glutaryl-CoA => Crotonoyl-CoA. Glutaryl-CoA + Electron-transferring flavoprotein <=> Crotonoyl-CoA + Reduced electron-transferring flavoprotein + CO2 (R02488, EC 1.3.8.6). Catalysed by glutaryl-CoA dehydrogenase: BHK69_10095.
Crotonoyl-CoA => (S)-3-Hydroxybutanoyl-CoA. (S)-3-Hydroxybutanoyl-CoA <=> Crotonoyl-CoA + H2O (R03026, EC 4.2.1.17). Catalysed by enoyl-CoA hydratase: BHK69_05120; 3-hydroxyacyl-CoA dehydrogenase / enoyl-CoA hydratase / 3-hydroxybutyryl-CoA epimerase: BHK69_10670.
(S)-3-Hydroxybutanoyl-CoA => Acetoacetyl-CoA. (S)-3-Hydroxybutanoyl-CoA + NADP+ <=> Acetoacetyl-CoA + NADPH + H+ (R01976, EC 1.1.1.157). Catalysed by 3-hydroxybutyryl-CoA dehydrogenase: BHK69_02565.
Acetoacetyl-CoA => Acetyl-CoA. 2 Acetyl-CoA <=> CoA + Acetoacetyl-CoA (R00238, EC 2.3.1.9). Catalysed by acetyl-CoA C-acetyltransferase: BHK69_00800, BHK69_10665, BHK69_28715, BHK69_29015, BHK69_07420.
2-Pyrone-4,6-dicarboxylate => (1E)-4-Oxobut-1-ene-1,2,4-tricarboxylate. 2-Pyrone-4,6-dicarboxylate + H2O <=> (1E)-4-Oxobut-1-ene-1,2,4-tricarboxylate (R04277, EC 3.1.1.57). Catalysed by 2-pyrone-4,6-dicarboxylate lactonase: BHK69_03810.
4-Carboxy-4-hydroxy-2-oxoadipate <=> Oxaloacetate + Pyruvate (R00350, EC 4.1.3.17). Catalysed by 4-hydroxy-4-methyl-2-oxoglutarate aldolase: BHK69_16820, BHK69_06930, BHK69_07015.
3-Sulfocatechol => 2-Hydroxymuconate. 3-Sulfocatechol + Oxygen + H2O <=> 2-Hydroxymuconate + Sulfite (R07795, EC 1.13.11.2). Catalysed by catechol 2,3-dioxygenase: BHK69_05195.
